# Multi-process regulation > Programmed Cell Death (PCD) system > regulatory protein (LSD/LOL)

Organism: Lotus japonicus
Source: MapMan bin assignment (MapMan store resource 543)

Genes assigned to this bin (5):
- lotjagi2g1v0415300
- lotjagi4g1v0055900
- lotjagi6g1v0213800
- lotjagi4g1v0188000
- lotjagi4g1v0390200

Identifier: 27.2.1
Parent bin: Multi-process regulation > Programmed Cell Death (PCD) system
